RNA biosynthesis > transcriptional regulation > transcription factor (BBR/BPC)
Zea mays, MapMan bin assignment (PLAZA 5.0)

Identifier: 15.5.32
Parent bin: RNA biosynthesis > transcriptional regulation

Genes assigned to this bin (4):
LOC100191172 LOC100273963 LOC100283491 LOC100285904
